Fructose and mannose metabolism in Lactobacillus rapi DSM 19907 JCM 15042
Subsystem of AGORA2 Lactobacillus rapi DSM 19907 JCM 15042, a genome-scale metabolic model of Lactobacillus rapi DSM 19907 JCM 15042, version 2.01. It holds 6 reactions and 6 genes.
Reactions are grouped by the subsystem they have in other AGORA2 strains.

1. D-Fructose 1-Phosphate D-Glyceraldehyde-3-Phosphate-Lyase, EC 4.1.2.13
   D-Fructose 1-phosphate ⇌ Dihydroxyacetone phosphate + D-Glyceraldehyde  (cytoplasm)

2. Alpha-galactosidase (EC 3.2.1.22)
   Water + mannotriose (beta-1,4) ⇌ D-Galactose + Melibiose  (cytoplasm)
   Genes: FD12_RS11935

3. D-Sorbitol Dehydrogenase (D-Fructose Producing), EC 1.1.1.14, 1.1.1.15
   Nicotinamide adenine dinucleotide + D-glucitol → D-Fructose + proton + Nicotinamide adenine dinucleotide - reduced  (cytoplasm)
   Genes: FD12_RS01405

4. Hexokinase (D-Fructose:ATP), EC 2.7.1.1, 2.7.1.4
   ATP + D-Fructose → ADP + D-Fructose 6-phosphate + proton  (cytoplasm)
   Genes: FD12_RS01410

5. D-Fructose-6-phosphate D-erythrose-4-phosphate-lyase, EC 4.1.2.22
   D-Fructose 6-phosphate + hydrogenphosphate → Acetyl phosphate + D-Erythrose 4-phosphate + Water  (cytoplasm)
   Genes: FD12_RS12905 or FD12_RS05015

6. xylose isomerase, EC 5.3.1.5
   D-glucose ⇌ D-Fructose  (cytoplasm)
   Genes: FD12_RS13230